# Protein biosynthesis > ribosome biogenesis > large ribosomal subunit (LSU) > LSU proteome > component RPL36a

Organism: Brassica rapa
Source: MapMan bin assignment (PLAZA 5.0)

Genes assigned to this bin (5):
- BraA01t03289Z
- BraA07t28699Z
- BraA03t13465Z
- BraA08t34392Z
- BraA04t16465Z

Identifier: 17.1.2.1.38
Parent bin: Protein biosynthesis > ribosome biogenesis > large ribosomal subunit (LSU) > LSU proteome
